One subsystem of EMBL GEMs Vibrio panuliri CAIM 703, a genome-scale metabolic model of Vibrio panuliri CAIM 703: 7 reactions and 5 genes.
The model file names no subsystems; reactions are grouped by the subsystem or pathway that their identifiers have in BiGG, VMH, KEGG or MetaCyc, so a group may be only a fragment of its pathway.

1. Palmitoyl CoA desaturase  n C160CoA   n C161CoA, EC 1.14.19.1
   H+ + NADPH + O2 + Palmitoyl-CoA (n-C16:0CoA) -> 2 H2O + Hexadecenoyl-CoA (n-C16:1CoA) + NADP+  (cytosol)
   Genes: WP_075707067.1

2. Stearoyl CoA desaturase  n C180CoA   n C181CoA, EC 1.14.19.1
   H+ + NADPH + O2 + Stearoyl-CoA (n-C18:0CoA) -> 2 H2O + NADP+ + Octadecenoyl-CoA (n-C18:1CoA)  (cytosol)
   Genes: WP_075707067.1

3. Fatty acid oxidation (tetradecanoate)
   ATP + 7 CoA + 6 FAD + 6 H2O + 6 NAD+ + Tetradecanoate (n-C14:0) -> 7 Acetyl-CoA + AMP + 6 FADH2 + 6 H+ + 6 NADH + Diphosphate  (cytosol)
   Genes: WP_075706930.1 and WP_075707214.1 and WP_075707216.1 and WP_075708190.1

4. PLIPA1E160, EC 3.1.1.32
   H2O + Phosphatidylethanolamine (dihexadecanoyl, n-C16:0) -> 2-Acyl-sn-glycero-3-phosphoethanolamine (n-C16:0) + H+ + Hexadecanoate (n-C16:0)  (cytosol)

5. Fatty acid oxidation (n-C16:0)
   ATP + 8 CoA + 7 FAD + 7 H2O + Hexadecanoate (n-C16:0) + 7 NAD+ -> 8 Acetyl-CoA + AMP + 7 FADH2 + 7 H+ + 7 NADH + Diphosphate  (cytosol)
   Genes: WP_075706930.1 and WP_075707214.1 and WP_075707216.1 and WP_075708190.1

6. PLIPA1E180, EC 3.1.1.32
   H2O + Phosphatidylethanolamine (dioctadecanoyl, n-C18:0) -> 2-Acyl-sn-glycero-3-phosphoethanolamine (n-C18:0) + H+ + Octadecanoate (n-C18:0)  (cytosol)

7. Fatty acid oxidation (octadecanoate)
   ATP + 9 CoA + 8 FAD + 8 H2O + 8 NAD+ + Octadecanoate (n-C18:0) -> 9 Acetyl-CoA + AMP + 8 FADH2 + 8 H+ + 8 NADH + Diphosphate  (cytosol)
   Genes: WP_075706930.1 and WP_075707214.1 and WP_075707216.1 and WP_075708190.1

Genes: WP_075707067.1, WP_075706930.1, WP_075707214.1, WP_075707216.1, WP_075708190.1

Subsystem: Fatty Acid Metabolism